Organism: Rattus norvegicus (translated from human by orthology)

Regulation collected from pathway and interaction resources:
- Meis1 induces transcription of [this gene product] [ExTRI, NTNU.Curated; PMID 24244849]

Target: Foxn4
Identifier: A0A8I6AB90